MapMan bin: Enzyme classification > EC_6 ligases > EC_6.1 ligase forming carbon-oxygen bond
Species: Glycine max
Database: MapMan bin assignment (MapMan store resource 533)
Identifier: 50.6.1
Parent bin: Enzyme classification > EC_6 ligases

Genes assigned to this bin (1):
- LOC100776379 (glutamine--tRNA ligase)
